Organism: Ectocarpus siliculosus. Proteins placed by automatic annotation (unreviewed entries).

Sub-pathway: L-leucine from 3-methyl-2-oxobutanoate
Step 3 of 4: 3-isopropylmalate dehydrogenase (EC 1.1.1.85). Genes: IMDH (Esi_0047_0054, D7G282)
  (2R,3S)-3-isopropylmalate + NAD(+) = 4-methyl-2-oxopentanoate + CO2 + NADH [RHEA:32271]

Not placed at a step:
Other members. Genes: IPMS2 (Esi_0020_0048, D8LHU2)

Pathway: L-leucine biosynthesis (amino-acid biosynthesis) in Ectocarpus siliculosus.
